Organism: Peterkaempfera bronchialis. Proteins placed by automatic annotation (unreviewed entries).

Member: 5-amino-6-(D-ribitylamino)uracil--L-tyrosine 4-hydroxyphenyl transferase (EC 2.5.1.147); 7,8-didemethyl-8-hydroxy-5-deazariboflavin synthase (EC 4.3.1.32). Genes: C7M71_018075 (A0A345SZ82), C7M71_029935 (A0A345T720)
  5-amino-6-(D-ribitylamino)uracil + L-tyrosine + S-adenosyl-L-methionine = 5-amino-5-(4-hydroxybenzyl)-6-(D-ribitylimino)-5,6-dihydrouracil + 2-iminoacetate + 5'-deoxyadenosine + L-methionine + H(+) [RHEA:55200]
  5-amino-5-(4-hydroxybenzyl)-6-(D-ribitylimino)-5,6-dihydrouracil + S-adenosyl-L-methionine = 7,8-didemethyl-8-hydroxy-5-deazariboflavin + 5'-deoxyadenosine + L-methionine + NH4(+) + H(+) [RHEA:55204]

Pathway: coenzyme F0 biosynthesis (cofactor biosynthesis) in Peterkaempfera bronchialis.
